FMN biosynthesis in Anaerotruncus colihominis DSM 17241

Class: Cofactor biosynthesis. Proteins placed by automatic annotation (unreviewed entries).

Sub-pathway: FMN from riboflavin (ATP route)
Step 1 of 1: riboflavin kinase (EC 2.7.1.26); FAD synthase (EC 2.7.7.2). Genes: ribF (ANACOL_04032, B0PH11)
  riboflavin + ATP = FMN + ADP + H(+) [RHEA:14357]
  FMN + ATP + H(+) = FAD + diphosphate [RHEA:17237]
